Organism: Bartonella fuyuanensis. Proteins placed by automatic annotation (unreviewed entries).

Sub-pathway: AMP from ADP
Step 1 of 1: adenylate kinase (EC 2.7.4.3). Genes: adk (GGR08_000953, A0A840E120)
  AMP + ATP = 2 ADP [RHEA:12973]

Pathway: AMP biosynthesis via salvage pathway (purine metabolism) in Bartonella fuyuanensis.
